Protoporphyrin-IX biosynthesis in Thermocrinis albus DSM 14484

Class: Porphyrin-containing compound metabolism. Proteins placed by automatic annotation (unreviewed entries).

Sub-pathway: 5-aminolevulinate from L-glutamyl-tRNA(Glu)
Step 1 of 2: glutamyl-tRNA reductase (EC 1.2.1.70). Genes: hemA (Thal_1359, D3SML0)
  (S)-4-amino-5-oxopentanoate + tRNA(Glu) + NADP(+) = L-glutamyl-tRNA(Glu) + NADPH + H(+) [RHEA:12344]
Step 2 of 2: glutamate-1-semialdehyde 2,1-aminomutase (EC 5.4.3.8). Genes: hemL (Thal_0469, D3SPL6)
  (S)-4-amino-5-oxopentanoate = 5-aminolevulinate [RHEA:14265]

Sub-pathway: coproporphyrinogen-III from 5-aminolevulinate
Step 1 of 4: porphobilinogen synthase (EC 4.2.1.24). Genes: Thal_1004 (D3SLK6)
  2 5-aminolevulinate = porphobilinogen + 2 H2O + H(+) [RHEA:24064]
Step 2 of 4: hydroxymethylbilane synthase (EC 2.5.1.61). Genes: hemC (Thal_0245, D3SNZ3)
  4 porphobilinogen + H2O = hydroxymethylbilane + 4 NH4(+) [RHEA:13185]
Step 3 of 4: uroporphyrinogen-III synthase (EC 4.2.1.75). Genes: Thal_0695 (D3SQ91)
  hydroxymethylbilane = uroporphyrinogen III + H2O [RHEA:18965]
Step 4 of 4: uroporphyrinogen decarboxylase (EC 4.1.1.37). Genes: hemE (Thal_0544, D3SPU1)
  uroporphyrinogen III + 4 H(+) = coproporphyrinogen III + 4 CO2 [RHEA:19865]

Sub-pathway: protoporphyrinogen-IX from coproporphyrinogen-III (AdoMet route)
Step 1 of 1: coproporphyrinogen dehydrogenase (EC 1.3.98.3). Genes: Thal_1002 (D3SLK4)
  coproporphyrinogen III + 2 S-adenosyl-L-methionine = protoporphyrinogen IX + 2 5'-deoxyadenosine + 2 L-methionine + 2 CO2 [RHEA:15425]
